A KEGG organism pathway
Organism: Roseibium algicola (Prokaryotes > Bacteria > Alphaproteobacteria > Roseibium)
Derived from the reference map by orthology, which does not show that the pathway is active here.

Reaction sequence 1 (genes listed for only part of it)
1) Chorismate <=> 4-Hydroxybenzoate. Reaction R01302. No gene is listed for this step.
2) 4-Hydroxybenzoate + all-trans-Polyprenyl diphosphate => 4-Hydroxy-3-polyprenylbenzoate. all-trans-Polyprenyl diphosphate + 4-Hydroxybenzoate <=> 4-Hydroxy-3-polyprenylbenzoate + Diphosphate (R05000, EC 2.5.1.39). Catalysed by 4-hydroxybenzoate polyprenyltransferase: B0E33_06480.
3) 4-Hydroxy-3-polyprenylbenzoate => 2-Polyprenylphenol. 2-Polyprenylphenol + CO2 <=> 4-Hydroxy-3-polyprenylbenzoate (R04985, EC 4.1.1.98). Catalysed by 4-hydroxy-3-polyprenylbenzoate decarboxylase: B0E33_29475; flavin prenyltransferase: B0E33_29480.
4) 2-Polyprenylphenol => 2-Polyprenyl-6-hydroxyphenol. 2-Polyprenylphenol + Prephenate + Acceptor <=> 2-Polyprenyl-6-hydroxyphenol + Phenylpyruvate + CO2 + Reduced acceptor (R13439, EC 1.97.1.15). Catalysed by 2-(all-trans-polyprenyl)phenol 6-hydroxylase (prephenate) UbiU: B0E33_29465; 2-(all-trans-polyprenyl)phenol 6-hydroxylase (prephenate) UbiV: B0E33_29460.
5) 2-Polyprenyl-6-hydroxyphenol => 2-Polyprenyl-6-methoxyphenol. 2-Polyprenyl-6-hydroxyphenol + S-Adenosyl-L-methionine <=> 2-Polyprenyl-6-methoxyphenol + S-Adenosyl-L-homocysteine (R08769, EC 2.1.1.222). Catalysed by 2-polyprenyl-6-hydroxyphenyl methylase / 3-demethylubiquinone-9 3-methyltransferase: B0E33_14935.
6) 2-Polyprenyl-6-methoxyphenol => 2-Methoxy-6-all-trans-polyprenyl-1,4-benzoquinol. 2-Polyprenyl-6-methoxyphenol + Prephenate + Acceptor <=> 2-Methoxy-6-all-trans-polyprenyl-1,4-benzoquinol + Phenylpyruvate + CO2 + Reduced acceptor (R13440, EC 1.97.1.15). Catalysed by 2-(all-trans-polyprenyl)phenol 6-hydroxylase (prephenate) UbiU: B0E33_29465; 2-(all-trans-polyprenyl)phenol 6-hydroxylase (prephenate) UbiV: B0E33_29460.
7) 2-Methoxy-6-all-trans-polyprenyl-1,4-benzoquinol => 5-Methoxy-2-methyl-3-(all-trans-polyprenyl)benzene-1,4-diol. S-Adenosyl-L-methionine + 2-Methoxy-6-all-trans-polyprenyl-1,4-benzoquinol <=> S-Adenosyl-L-homocysteine + 5-Methoxy-2-methyl-3-(all-trans-polyprenyl)benzene-1,4-diol (R09737, EC 2.1.1.201). Catalysed by demethylmenaquinone methyltransferase / 2-methoxy-6-polyprenyl-1,4-benzoquinol methylase: B0E33_09685.
8) 5-Methoxy-2-methyl-3-(all-trans-polyprenyl)benzene-1,4-diol => 3-Demethylubiquinol. 5-Methoxy-2-methyl-3-(all-trans-polyprenyl)benzene-1,4-diol + Prephenate + Acceptor <=> 3-Demethylubiquinol + Phenylpyruvate + CO2 + Reduced acceptor (R13441, EC 1.97.1.15). Catalysed by 2-(all-trans-polyprenyl)phenol 6-hydroxylase (prephenate) UbiU: B0E33_29465; 2-(all-trans-polyprenyl)phenol 6-hydroxylase (prephenate) UbiV: B0E33_29460.
9) 3-Demethylubiquinol => Ubiquinol. S-Adenosyl-L-methionine + 3-Demethylubiquinol <=> S-Adenosyl-L-homocysteine + Ubiquinol (R12657, EC 2.1.1.64). Catalysed by 2-polyprenyl-6-hydroxyphenyl methylase / 3-demethylubiquinone-9 3-methyltransferase: B0E33_14935.

Further reactions
Chorismate <=> Isochorismate (R01717, EC 5.4.4.2). Catalysed by isochorismate synthase: B0E33_28975.
Demethylmenaquinol => Menaquinol. Demethylmenaquinol + S-Adenosyl-L-methionine <=> Menaquinol + S-Adenosyl-L-homocysteine (R09736, EC 2.1.1.163). Catalysed by demethylmenaquinone methyltransferase / 2-methoxy-6-polyprenyl-1,4-benzoquinol methylase: B0E33_09685.
2-Polyprenyl-6-methoxyphenol => 2-Methoxy-6-all-trans-polyprenyl-1,4-benzoquinol. 2-Polyprenyl-6-methoxyphenol + Oxygen <=> 2-Methoxy-6-all-trans-polyprenyl-1,4-benzoquinol + H2O (R12658, EC 1.14.13.-). Catalysed by 2-octaprenyl-6-methoxyphenol hydroxylase: B0E33_12575, B0E33_26555.
Phylloquinone => Phylloquinol. Phylloquinone + NADH + H+ <=> Phylloquinol + NAD+ (R03816, EC 1.6.5.2). Catalysed by NAD(P)H dehydrogenase (quinone): B0E33_12775, B0E33_22275, B0E33_23870; NAD(P)H dehydrogenase (quinone): B0E33_14755; NAD(P)H dehydrogenase (quinone): B0E33_23735.
Menaquinone => Menaquinol. Menaquinone + H+ + NADH <=> Menaquinol + NAD+ (R02964, EC 1.6.5.2). Catalysed by NAD(P)H dehydrogenase (quinone): B0E33_12775, B0E33_22275, B0E33_23870; NAD(P)H dehydrogenase (quinone): B0E33_14755; NAD(P)H dehydrogenase (quinone): B0E33_23735.
3-(4-Hydroxyphenyl)pyruvate => Homogentisate. 3-(4-Hydroxyphenyl)pyruvate + Oxygen <=> Homogentisate + CO2 (R02521, EC 1.13.11.27). Catalysed by 4-hydroxyphenylpyruvate dioxygenase: B0E33_11770.
4-Hydroxybenzoyl-CoA => 4-Hydroxybenzoate. 4-Hydroxybenzoyl-CoA + H2O <=> 4-Hydroxybenzoate + CoA (R01301, EC 3.1.2.23). Catalysed by 4-hydroxybenzoyl-CoA thioesterase: B0E33_02310, B0E33_30180.
2-Polyprenyl-6-methoxyphenol + Oxygen <=> 2-Polyprenyl-6-methoxy-1,4-benzoquinone + H2O (R08773, EC 1.14.13.-). Catalysed by 2-octaprenyl-6-methoxyphenol hydroxylase: B0E33_12575, B0E33_26555.
2-Polyprenyl-6-methoxy-1,4-benzoquinone + S-Adenosyl-L-methionine <=> 2-Polyprenyl-3-methyl-6-methoxy-1,4-benzoquinone + S-Adenosyl-L-homocysteine (R08774). Catalysed by demethylmenaquinone methyltransferase / 2-methoxy-6-polyprenyl-1,4-benzoquinol methylase: B0E33_09685.

Other genes on the map
B0E33_29470: hypothetical protein [K24843]

This pathway is Ubiquinone and other terpenoid-quinone biosynthesis - Roseibium algicola.
KEGG pathway lagg00130
Class: Metabolism > Metabolism of cofactors and vitamins
